# Brevibacillus sp. WF146

Carbohydrate-active enzymes of this genome, by CAZy family (locus or protein name [GenBank protein]).
Taxonomy ID: 319501
Lineage: cellular organisms; Bacteria; Bacillati; Bacillota; Bacilli; Caryophanales; Paenibacillaceae; Brevibacillus; unclassified Brevibacillus
Glycoside Hydrolases (GH) in 16 proteins; GlycosylTransferases (GT) in 41 proteins; Polysaccharide Lyases (PL) in 1 proteins; Carbohydrate Esterases (CE) in 8 proteins; Carbohydrate-Binding Modules (CBM) in 9 proteins

GH3
  A6764_12385 (NagZ) [UYZ15555.1]
GH13
  A6764_21830 (TreC) [UYZ13359.1]
GH15
  A6764_06090 [UYZ14530.1]
  A6764_08490 [UYZ14954.1]
  A6764_06065 [UYZ14525.1]
GH18
  A6764_16020 (fragment) [UYZ12315.1]
  A6764_12435 [UYZ11664.1]
  A6764_19410 [UYZ15630.1]
GH20
  A6764_18230 [UYZ12722.1]
GH23
  A6764_13025 [UYZ11773.1]
  A6764_17975 [UYZ12674.1]
GH57+GT4
  A6764_08480 [UYZ14952.1]
GH84
  A6764_16770 [UYZ12453.1]
GH171
  A6764_12395 [UYZ15556.1]
GH171+CE4
  A6764_14820 [UYZ12104.1]
GT2
  A6764_01120 [UYZ13626.1]
  A6764_05490 [UYZ14417.1]
  A6764_16930 [UYZ12483.1]
  A6764_16915 [UYZ12480.1]
  A6764_03210 [UYZ14004.1]
  A6764_12290 [UYZ11638.1]
  A6764_13545 [UYZ11867.1]
  A6764_14925 [UYZ12120.1]
  A6764_03065 [UYZ13976.1]
  A6764_20065 [UYZ13049.1]
  A6764_16955 [UYZ12488.1]
  A6764_03205 [UYZ14003.1]
  A6764_12285 [UYZ11637.1]
  A6764_07465 (fragment) [UYZ14768.1]
  A6764_12700 [UYZ15562.1]
GT4
  A6764_09055 [UYZ15054.1]
  A6764_12710 [UYZ11711.1]
  A6764_12695 (fragment) [UYZ11709.1]
  A6764_12075 [UYZ11601.1]
  A6764_17300 [UYZ12552.1]
  A6764_12810 (BshA) [UYZ11731.1]
  A6764_19215 [UYZ12906.1]
  A6764_16895 [UYZ12476.1]
  A6764_19155 (PelF) [UYZ12896.1]
GT26
  A6764_02880 [UYZ13943.1]
GT27
  A6764_16970 [UYZ12491.1]
GT28
  A6764_13855 [UYZ11926.1]
  A6764_08230 (MurG) [UYZ14905.1]
  A6764_00535 [UYZ13523.1]
  A6764_06940 [UYZ14671.1]
GT51
  A6764_06225 [UYZ14554.1]
  A6764_12460 (fragment) [UYZ11668.1]
  A6764_02395 [UYZ13849.1]
  A6764_06635 [UYZ14629.1]
GT119
  A6764_08225 (SpovE) [UYZ14904.1]
  A6764_13990 (FtsW) [UYZ11951.1]
  A6764_16545 (RodA) [UYZ12410.1]
GT121
  A6764_17265 [UYZ12545.1]
GTnc
  A6764_17295 [UYZ12551.1]
  A6764_16935 [UYZ12484.1]
PL12
  A6764_18235 [UYZ12723.1]
CE4
  A6764_00145 (PdaB) [UYZ13446.1]
  A6764_10210 [UYZ15267.1]
  A6764_04565 [UYZ14247.1]
  A6764_01355 (PdaA) [UYZ15440.1]
  A6764_11040 [UYZ15420.1]
CE9
  A6764_05565 (NagA) [UYZ14431.1]
CE14
  A6764_12815 (Bshb1) [UYZ11732.1]
CBM50
  A6764_01650 [UYZ13719.1]
  A6764_22240 [UYZ13427.1]
  A6764_11350 [UYZ11469.1]
  A6764_16450 (SafA) [UYZ12394.1]
  A6764_15035 [UYZ12140.1]
  A6764_16670 [UYZ12434.1]
  A6764_14570 [UYZ12056.1]
CBM50+CBM50
  A6764_02590 [UYZ13886.1]
CBM50+CBM50+GH18
  A6764_12015 [UYZ11589.1]